A KEGG organism pathway
Organism: Shigella boydii CDC 3083-94 (serotype 18) (Prokaryotes > Bacteria > Enterobacteria > Shigella)
The steps and any description are KEGG's general ones. This genome's genes are matched to them by orthology.

[Reactions]
* L-Methionine => S-Adenosyl-L-methionine. Orthophosphate + Diphosphate + S-Adenosyl-L-methionine <=> ATP + L-Methionine + H2O (R00177, EC 2.5.1.6). Catalysed by S-adenosylmethionine synthetase: metK (SbBS512_E3374).
* cis-beta-D-Glucosyl-2-hydroxycinnamate => cis-2-Hydroxycinnamate. cis-beta-D-Glucosyl-2-hydroxycinnamate + H2O <=> cis-2-Hydroxycinnamate + D-Glucose (R04998, EC 3.2.1.21). Catalysed by beta-glucosidase: bglX (SbBS512_E0841).
* 3-Dehydroshikimate => 3,5-Dehydroshikimate. 3-Dehydroshikimate + NADP+ <=> 3,5-Dehydroshikimate + NADPH + H+ (R12885, EC 1.1.1.25). Catalysed by shikimate dehydrogenase: aroE (SbBS512_E3666).

This pathway is Biosynthesis of various plant secondary metabolites - Shigella boydii CDC 3083-94 (serotype 18).
KEGG pathway sbc00999
Class: Metabolism > Biosynthesis of other secondary metabolites
